Mycobacterium tuberculosis variant bovis SP38
=============================================

Carbohydrate-active enzymes of this genome, by CAZy family (locus or protein name [GenBank protein]).
Taxonomy ID: 1765
Lineage: cellular organisms; Bacteria; Bacillati; Actinomycetota; Actinomycetes; Mycobacteriales; Mycobacteriaceae; Mycobacterium; Mycobacterium tuberculosis complex; Mycobacterium tuberculosis
Glycoside Hydrolases (GH) in 31 proteins; GlycosylTransferases (GT) in 44 proteins; Carbohydrate Esterases (CE) in 15 proteins; Carbohydrate-Binding Modules (CBM) in 6 proteins

GH3 (2): SZ58_016385 [ANG89689.1]; SZ58_016115 [ANG89644.1]
GH5 (1): SZ58_010915 [ANG88769.1]
GH6 (1): SZ58_015465 [ANG89533.1]
GH12 (1): SZ58_000615 (fragment) [ANG87005.1]
GH13 (4): SZ58_015805 [ANG89591.1]; SZ58_003050 [ANG87424.1]; SZ58_001880 [ANG90413.1]; SZ58_007735 [ANG88229.1]
GH15 (1): SZ58_007360 [ANG88170.1]
GH16 (1): SZ58_016790 [ANG89765.1]
GH23 (1): SZ58_014995 (fragment) [ANG89453.1]
GH38 (1): SZ58_018540 [ANG90063.1]
GH57 (1): SZ58_010575 [ANG88712.1]
GH65 (2): SZ58_012505 [ANG89037.1]; SZ58_005265 [ANG87812.1]
GH76 (1): SZ58_017035 [ANG89808.1]
GH77 (1): SZ58_004165 [ANG90464.1]
GH92 (1): SZ58_018180 [ANG90003.1]
GH183 (2): SZ58_004025 [ANG87591.1]; SZ58_014000 [ANG89291.1]
GHnc (7): SZ58_007275 [ANG88154.1]; SZ58_007615 [ANG88212.1]; SZ58_001350 [ANG87130.1]; SZ58_019710 [ANG90262.1]; SZ58_000230 [ANG86939.1]; SZ58_004680 [ANG87711.1]; SZ58_008025 [ANG88277.1]
GT1 (5): SZ58_002860 [ANG87390.1]; SZ58_010200 [ANG88648.1]; SZ58_009055 [ANG88452.1]; SZ58_002850 [ANG87388.1]; SZ58_010180 (fragment) [ANG88645.1]
GT2 (12): SZ58_017950 [ANG89963.1]; SZ58_010170 [ANG88643.1]; SZ58_002790 [ANG87379.1]; SZ58_014435 [ANG89359.1]; SZ58_014415 [ANG89355.1]; SZ58_011810 [ANG88920.1]; SZ58_002830 [ANG90433.1]; SZ58_018790 [ANG90110.1]; SZ58_005505 [ANG90484.1]; SZ58_014545 [ANG89378.1]; SZ58_013595 [ANG90687.1]; SZ58_002820 [ANG87385.1]
GT4 (8): SZ58_010580 [ANG88713.1]; SZ58_018040 [ANG89980.1]; SZ58_008465 [ANG88355.1]; SZ58_001260 [ANG87116.1]; SZ58_016315 [ANG89677.1]; SZ58_017665 [ANG90787.1]; SZ58_006225 [ANG87980.1]; SZ58_004035 [ANG87593.1]
GT20 (1): SZ58_012910 [ANG89104.1]
GT28 (1): SZ58_006050 [ANG87951.1]
GT35 (1): SZ58_001885 [ANG87219.1]
GT39 (1): SZ58_000125 [ANG86920.1]
GT51 (2): SZ58_013860 [ANG89268.1]; SZ58_015400 [ANG89521.1]
GT53 (3): SZ58_014470 [ANG89365.1]; SZ58_014480 [ANG90713.1]; SZ58_014475 [ANG89366.1]
GT81 (1): SZ58_001240 [ANG87112.1]
GT83 (1): SZ58_003410 [ANG90447.1]
GT85 (1): SZ58_014465 [ANG89364.1]
GT87 (2): SZ58_000985 (PimE) [ANG87071.1]; SZ58_006185 [ANG87974.1]
GT89 (1): SZ58_014530 [ANG89375.1]
GT119 (2): SZ58_006055 [ANG87952.1]; SZ58_015230 [ANG89492.1]
GTnc (2): SZ58_002855 [ANG87389.1]; SZ58_008725 [ANG88397.1]
CE1 (5): SZ58_014520 [ANG89373.1]; SZ58_004690 [ANG87713.1]; SZ58_015820 [ANG89594.1]; SZ58_014525 [ANG89374.1]; SZ58_020135 (fragment) [ANG90332.1]
CE4 (1): SZ58_000645 [ANG87011.1]
CE5 (6): SZ58_005135 [ANG87788.1]; SZ58_012735 [ANG89077.1]; SZ58_012740 [ANG89078.1]; SZ58_004050 [ANG87596.1]; SZ58_014095 [ANG89308.1]; SZ58_006825 [ANG88078.1]
CE9 (1): SZ58_012165 [ANG88982.1]
CE14 (2): SZ58_000560 [ANG86995.1]; SZ58_001050 [ANG87083.1]
CBM2 (1): SZ58_005155 [ANG87792.1]
CBM13 (1): SZ58_002355 [ANG87301.1]
CBM48+GH13 (3): SZ58_003045 [ANG87423.1]; SZ58_003055 [ANG90439.1]; SZ58_001875 [ANG87218.1]
CBM50+CBM50 (1): SZ58_001640 [ANG87179.1]